Transport, Inner Membrane in Aliiglaciecola lipolytica E3
Subsystem of EMBL GEMs Aliiglaciecola lipolytica E3, a genome-scale metabolic model of Aliiglaciecola lipolytica E3. It holds 132 reactions and 41 genes.
The model file names no subsystems; reactions are grouped by the subsystem or pathway that their identifiers have in BiGG, VMH, KEGG or MetaCyc, so a group may be only a fragment of its pathway.

reaction | equation | compartment | EC | gene rule | PMID
12DGR161tipp: 1,2 diacylglycerol transport via flipping (periplasm to cytoplasm, n-C16:1) | 1,2-Diacyl-sn-glycerol (dihexadec-9-enoyl, n-C16:1) [periplasm] => 1,2-Diacyl-sn-glycerol (dihexadec-9-enoyl, n-C16:1) [cytosol] | several | - | - | -
2AGPA120tipp: 2-Acyl-sn-glycero-3-phosphatidate (n-C12:0) transporter via facilitated diffusion (periplasm) | 2-dodecanoyl-sn-glycerol 3-phosphate [periplasm] => 2-dodecanoyl-sn-glycerol 3-phosphate [cytosol] | several | - | - | -
2AGPA140tipp: 2-Acyl-sn-glycero-3-phosphatidate (n-C14:0) transporter via facilitated diffusion (periplasm) | 2-tetradecanoyl-sn-glycerol 3-phosphate [periplasm] => 2-tetradecanoyl-sn-glycerol 3-phosphate [cytosol] | several | - | - | -
2AGPA141tipp: 2-Acyl-sn-glycero-3-phosphatidate (n-C14:1) transporter via facilitated diffusion (periplasm) | 2-tetradec-7-enoyl-sn-glycerol 3-phosphate [periplasm] => 2-tetradec-7-enoyl-sn-glycerol 3-phosphate [cytosol] | several | - | - | -
2AGPA160tipp: 2-Acyl-sn-glycero-3-phosphatidate (n-C16:0) transporter via facilitated diffusion (periplasm) | 2-hexadecanoyl-sn-glycerol 3-phosphate [periplasm] => 2-hexadecanoyl-sn-glycerol 3-phosphate [cytosol] | several | - | - | -
2AGPA161tipp: 2-Acyl-sn-glycero-3-phosphatidate (n-C16:1) transporter via facilitated diffusion (periplasm) | 2-hexadec-9-enoyl-sn-glycerol 3-phosphate [periplasm] => 2-hexadec-9-enoyl-sn-glycerol 3-phosphate [cytosol] | several | - | - | -
2AGPA180tipp: 2-Acyl-sn-glycero-3-phosphatidate (n-C18:0) transporter via facilitated diffusion (periplasm) | 2-octadecanoyl-sn-glycerol 3-phosphate [periplasm] => 2-octadecanoyl-sn-glycerol 3-phosphate [cytosol] | several | - | - | -
2AGPA181tipp: 2-Acyl-sn-glycero-3-phosphatidate (n-C18:1) transporter via facilitated diffusion (periplasm) | 2-octadec-11-enoyl-sn-glycerol 3-phosphate [periplasm] => 2-octadec-11-enoyl-sn-glycerol 3-phosphate [cytosol] | several | - | - | -
2AGPE120tipp: 2-Acyl-sn-glycero-3-phosphoethanolamine (n-C12:0) transporter via facilitated diffusion (periplasm) | 2-Acyl-sn-glycero-3-phosphoethanolamine (n-C12:0) [periplasm] => 2-Acyl-sn-glycero-3-phosphoethanolamine (n-C12:0) [cytosol] | several | - | - | -
2AGPE140tipp: 2-Acyl-sn-glycero-3-phosphoethanolamine (n-C14:0) transporter via facilitated diffusion (periplasm) | 2-Acyl-sn-glycero-3-phosphoethanolamine (n-C14:0) [periplasm] => 2-Acyl-sn-glycero-3-phosphoethanolamine (n-C14:0) [cytosol] | several | - | - | -
2AGPE141tipp: 2-Acyl-sn-glycero-3-phosphoethanolamine (n-C14:1) transporter via facilitated diffusion (periplasm) | 2-Acyl-sn-glycero-3-phosphoethanolamine (n-C14:1) [periplasm] => 2-Acyl-sn-glycero-3-phosphoethanolamine (n-C14:1) [cytosol] | several | - | - | -
2AGPE160tipp: 2-Acyl-sn-glycero-3-phosphoethanolamine (n-C16:0) transporter via facilitated diffusion (periplasm) | 2-Acyl-sn-glycero-3-phosphoethanolamine (n-C16:0) [periplasm] => 2-Acyl-sn-glycero-3-phosphoethanolamine (n-C16:0) [cytosol] | several | - | - | -
2AGPE161tipp: 2-Acyl-sn-glycero-3-phosphoethanolamine (n-C16:1) transporter via facilitated diffusion (periplasm) | 2-Acyl-sn-glycero-3-phosphoethanolamine (n-C16:1) [periplasm] => 2-Acyl-sn-glycero-3-phosphoethanolamine (n-C16:1) [cytosol] | several | - | - | -
2AGPE180tipp: 2-Acyl-sn-glycero-3-phosphoethanolamine (n-C18:0) transporter via facilitated diffusion (periplasm) | 2-Acyl-sn-glycero-3-phosphoethanolamine (n-C18:0) [periplasm] => 2-Acyl-sn-glycero-3-phosphoethanolamine (n-C18:0) [cytosol] | several | - | - | -
2AGPE181tipp: 2-Acyl-sn-glycero-3-phosphoethanolamine (n-C18:1) transporter via facilitated diffusion (periplasm) | 2-Acyl-sn-glycero-3-phosphoethanolamine (n-C18:1) [periplasm] => 2-Acyl-sn-glycero-3-phosphoethanolamine (n-C18:1) [cytosol] | several | - | - | -
2AGPG120tipp: 2-Acyl-sn-glycero-3-phosphoglycerol (n-C12:0) transporter via facilitated diffusion (periplasm) | 2-Acyl-sn-glycero-3-phosphoglycerol (n-C12:0) [periplasm] => 2-Acyl-sn-glycero-3-phosphoglycerol (n-C12:0) [cytosol] | several | - | - | -
2AGPG140tipp: 2-Acyl-sn-glycero-3-phosphoglycerol (n-C14:0) transporter via facilitated diffusion (periplasm) | 2-Acyl-sn-glycero-3-phosphoglycerol (n-C14:0) [periplasm] => 2-Acyl-sn-glycero-3-phosphoglycerol (n-C14:0) [cytosol] | several | - | - | -
2AGPG141tipp: 2-Acyl-sn-glycero-3-phosphoglycerol (n-C14:1) transporter via facilitated diffusion (periplasm) | 2-Acyl-sn-glycero-3-phosphoglycerol (n-C14:1) [periplasm] => 2-Acyl-sn-glycero-3-phosphoglycerol (n-C14:1) [cytosol] | several | - | - | -
2AGPG160tipp: 2-Acyl-sn-glycero-3-phosphoglycerol (n-C16:0) transporter via facilitated diffusion (periplasm) | 2-Acyl-sn-glycero-3-phosphoglycerol (n-C16:0) [periplasm] => 2-Acyl-sn-glycero-3-phosphoglycerol (n-C16:0) [cytosol] | several | - | - | -
2AGPG161tipp: 2-Acyl-sn-glycero-3-phosphoglycerol (n-C16:1) transporter via facilitated diffusion (periplasm) | 2-Acyl-sn-glycero-3-phosphoglycerol (n-C16:1) [periplasm] => 2-Acyl-sn-glycero-3-phosphoglycerol (n-C16:1) [cytosol] | several | - | - | -
2AGPG180tipp: 2-Acyl-sn-glycero-3-phosphoglycerol (n-C18:0) transporter via facilitated diffusion (periplasm) | 2-Acyl-sn-glycero-3-phosphoglycerol (n-C18:0) [periplasm] => 2-Acyl-sn-glycero-3-phosphoglycerol (n-C18:0) [cytosol] | several | - | - | -
2AGPG181tipp: 2-Acyl-sn-glycero-3-phosphoglycerol (n-C18:1) transporter via facilitated diffusion (periplasm) | 2-Acyl-sn-glycero-3-phosphoglycerol (n-C18:1) [periplasm] => 2-Acyl-sn-glycero-3-phosphoglycerol (n-C18:1) [cytosol] | several | - | - | -
3_4DHBZ1t_pp: 3,4DHBZ1t LPAREN pp RPAREN | H+ [periplasm] + 3,4-Dihydroxybenzoate [periplasm] <=> H+ [cytosol] + 3,4-Dihydroxybenzoate [cytosol] | several | - | - | -
3MBt2pp: H+/Isovalerate symport (periplasm) | H+ [periplasm] + 3-Methylbutanoic acid [periplasm] => H+ [cytosol] + 3-Methylbutanoic acid [cytosol] | several | - | WP_008845579.1 | -
3MBt4pp: Na+/Isovalerate symport (periplasm) | Sodium [periplasm] + 3-Methylbutanoic acid [periplasm] => Sodium [cytosol] + 3-Methylbutanoic acid [cytosol] | several | - | WP_008845579.1 | -
4HBALDt2pp: 4-hydroxybenzoaldehyde transport in via proton symport  (periplasm) | H+ [periplasm] + 4-Hydroxybenzaldehyde [periplasm] => H+ [cytosol] + 4-Hydroxybenzaldehyde [cytosol] | several | - | - | -
4HOXPACt2pp: 4 hydroxyphenylacetate transport in via proton symport periplasm | H+ [periplasm] + 4-Hydroxyphenylacetate [periplasm] => H+ [cytosol] + 4-Hydroxyphenylacetate [cytosol] | several | - | WP_008843395.1 | -
5DGLCNt2rpp: 5-Dehydro-D-gluconate transport via proton symport, reversible (periplasm) | 5-Dehydro-D-gluconate [periplasm] + H+ [periplasm] <=> 5-Dehydro-D-gluconate [cytosol] + H+ [cytosol] | several | - | WP_008844825.1 | -
ACt2rpp: Acetate reversible transport via proton symport (periplasm) | Acetate [periplasm] + H+ [periplasm] <=> Acetate [cytosol] + H+ [cytosol] | several | - | WP_008845579.1 | -
ACt4pp: Na+/Acetate symport (periplasm) | Acetate [periplasm] + Sodium [periplasm] <=> Acetate [cytosol] + Sodium [cytosol] | several | - | WP_008845579.1 | -
ADEt2rpp: Adenine transport via proton symport (reversible) (periplasm) | Adenine [periplasm] + H+ [periplasm] <=> Adenine [cytosol] + H+ [cytosol] | several | - | WP_008845921.1 or WP_008846385.1 | -
ALAt4pp: L-alanine transport in via sodium symport (periplasm) | L-Alanine [periplasm] + Sodium [periplasm] => L-Alanine [cytosol] + Sodium [cytosol] | several | - | WP_008842739.1 or WP_008844753.1 | -
ASNt2rpp: L-asparagine reversible transport via proton symport (periplasm) | L-Asparagine [periplasm] + H+ [periplasm] <=> L-Asparagine [cytosol] + H+ [cytosol] | several | - | - | -
ASO3t4pp: Arsenite transporter via sodium antiport (periplasm) | Arsenite [cytosol] + Sodium [periplasm] => Sodium [cytosol] + Arsenite [periplasm] | several | - | WP_008842898.1 | -
ASPt2pp: L-aspartate transport in via proton symport (periplasm) | L-Aspartate [periplasm] + H+ [periplasm] => L-Aspartate [cytosol] + H+ [cytosol] | several | - | WP_008844706.1 | -
BUTt2rpp: Butyrate transport via proton symport, reversible (periplasm) | Butyrate (n-C4:0) [periplasm] + H+ [periplasm] <=> Butyrate (n-C4:0) [cytosol] + H+ [cytosol] | several | - | WP_008845579.1 | -
BUTt4pp: Butyrate transport via sodium symport (periplasm) | Butyrate (n-C4:0) [periplasm] + Sodium [periplasm] => Butyrate (n-C4:0) [cytosol] + Sodium [cytosol] | several | - | WP_008845579.1 | -
BZALt2pp: Benzaldehyde transport in via proton symport (periplasm) | H+ [periplasm] + Benzaldehyde [periplasm] => H+ [cytosol] + Benzaldehyde [cytosol] | several | - | - | -
CGLYabcpp: L-Cysteinylglycine (Cys-Gly) transport via ABC system (periplasm) | ATP [cytosol] + H2O [cytosol] + Cys-Gly [periplasm] => ADP [cytosol] + Cys-Gly [cytosol] + H+ [cytosol] + Phosphate [cytosol] | several | - | - | -
CO2tpp: CO2 transporter via diffusion (periplasm) | CO2 [periplasm] <=> CO2 [cytosol] | several | - | none (spontaneous) | -
DALAt2pp: D-alanine transport in via proton symport (periplasm) | D-Alanine [periplasm] + H+ [periplasm] => D-Alanine [cytosol] + H+ [cytosol] | several | - | - | -
DRIBtpp: Deoxy D ribose transport via proton symport periplasm | H+ [periplasm] + Deoxyribose [periplasm] <=> H+ [cytosol] + Deoxyribose [cytosol] | several | - | WP_008846701.1 | -
DXYLUDtpp: 1-deoxy-d-xyluose transport | H+ [periplasm] + 1-deoxy-D-xylulose [periplasm] => 1-deoxy-D-xylulose [cytosol] + H+ [cytosol] | several | - | - | -
ETOHtrpp: Ethanol reversible transport via diffusion (periplasm) | Ethanol [periplasm] <=> Ethanol [cytosol] | several | - | none (spontaneous) | -
FACOAL40It2pp: Fatty-acid--CoA ligase (isobutanoate transport via vectoral Co-A coupling) | ATP [cytosol] + Coenzyme A [cytosol] + H+ [periplasm] + Isobutyrate [periplasm] => AMP [cytosol] + H+ [cytosol] + Diphosphate [cytosol] + Isobutyryl-CoA [cytosol] | several | - | WP_008845008.1 | -
FACOAL40t2pp: Fatty-acid--CoA ligase (butanoate transport via vectoral Co-A coupling) | ATP [cytosol] + Coenzyme A [cytosol] + Butyrate (n-C4:0) [periplasm] + H+ [periplasm] => AMP [cytosol] + Butanoyl-CoA [cytosol] + H+ [cytosol] + Diphosphate [cytosol] | several | - | WP_008845008.1 | -
FACOAL50It2pp: Fatty-acid--CoA ligase (isovalerate transport via vectoral Co-A coupling) | ATP [cytosol] + Coenzyme A [cytosol] + H+ [periplasm] + 3-Methylbutanoic acid [periplasm] => AMP [cytosol] + H+ [cytosol] + Diphosphate [cytosol] + Isovaleryl-CoA [cytosol] | several | - | WP_008845008.1 | -
FE2Gabcpp: Iron (II) transport via ABC system (GTP) (periplasm) | GTP [cytosol] + H2O [cytosol] + Fe2+ [periplasm] => Fe2+ [cytosol] + GDP [cytosol] + H+ [cytosol] + Phosphate [cytosol] | several | - | WP_008844934.1 | -
FE3Gabcpp: Iron (III) transport via ABC system (GTP) (periplasm) | GTP [cytosol] + H2O [cytosol] + Fe3+ [periplasm] => Fe3+ [cytosol] + GDP [cytosol] + H+ [cytosol] + Phosphate [cytosol] | several | - | WP_008844934.1 | -
FEENTERtpp: Enterochelin transport (secretion) | Enterochelin [cytosol] + H+ [periplasm] => H+ [cytosol] + Enterochelin [periplasm] | several | - | - | -
FEROXEFEabcpp: Ferrioxamine E fe transport via ABC system periplasm | ATP [cytosol] + H2O [cytosol] + Ferrioxamine-E-fe [periplasm] => ADP [cytosol] + H+ [cytosol] + Phosphate [cytosol] + Ferrioxamine-E-fe [cytosol] | several | - | - | -
FEROXEtpp: Ferrioxamine E facilitated transport periplasm | Ferrioxamine-E [periplasm] <=> Ferrioxamine-E [cytosol] | several | - | - | -
FUCtpp: L-fucose transport via proton symport (periplasm) | L-Fucose [periplasm] + H+ [periplasm] <=> L-Fucose [cytosol] + H+ [cytosol] | several | - | WP_008842934.1 | -
G3PCabcpp: Sn-glycerol-3-phosphocholine transport via ABC system (periplasm) | ATP [cytosol] + H2O [cytosol] + Sn-Glycero-3-phosphocholine [periplasm] => ADP [cytosol] + Sn-Glycero-3-phosphocholine [cytosol] + H+ [cytosol] + Phosphate [cytosol] | several | - | - | -
G3PIabcpp: Sn-glycerol-3-phosphoethanolamine transport via ABC system (periplasm) | ATP [cytosol] + H2O [cytosol] + Sn-Glycero-3-phospho-1-inositol [periplasm] => ADP [cytosol] + Sn-Glycero-3-phospho-1-inositol [cytosol] + H+ [cytosol] + Phosphate [cytosol] | several | - | - | -
G3PSabcpp: Sn-glycerol-3-phosphoserine transport via ABC system (periplasm) | ATP [cytosol] + H2O [cytosol] + Glycerophosphoserine [periplasm] => ADP [cytosol] + Glycerophosphoserine [cytosol] + H+ [cytosol] + Phosphate [cytosol] | several | - | - | -
GALURt2rpp: D-galacturonate transport via proton symport, reversible (periplasm) | D-Galacturonate [periplasm] + H+ [periplasm] <=> D-Galacturonate [cytosol] + H+ [cytosol] | several | - | WP_008844012.1 or WP_008845147.1 | -
GLCNt2rpp: D-gluconate transport via proton symport, reversible (periplasm) | D-Gluconate [periplasm] + H+ [periplasm] <=> D-Gluconate [cytosol] + H+ [cytosol] | several | - | WP_008844825.1 | -
GLCt2pp: D-glucose transport in via proton symport (periplasm) | D-Glucose [periplasm] + H+ [periplasm] => D-Glucose [cytosol] + H+ [cytosol] | several | - | WP_008843545.1 | -
GLCURt2rpp: D-glucuronate transport via proton symport, reversible (periplasm) | D-Glucuronate [periplasm] + H+ [periplasm] <=> D-Glucuronate [cytosol] + H+ [cytosol] | several | - | WP_008844012.1 or WP_008845147.1 | -
GLUt2rpp: L-glutamate transport via proton symport, reversible (periplasm) | L-Glutamate [periplasm] + H+ [periplasm] <=> L-Glutamate [cytosol] + H+ [cytosol] | several | - | WP_008844706.1 | -
GLUt4pp: Na+/glutamate symport (periplasm) | L-Glutamate [periplasm] + Sodium [periplasm] => L-Glutamate [cytosol] + Sodium [cytosol] | several | - | WP_008846691.1 | -
GLYC3Pt6pp: Glycerol-3-phosphate : phosphate antiporter (periplasm) | Phosphate [cytosol] + Glycerol 3-phosphate [periplasm] => Glycerol 3-phosphate [cytosol] + Phosphate [periplasm] | several | - | WP_008843731.1 | -
GLYCtpp: Glycerol transport via channel (periplasm) | Glycerol [cytosol] <=> Glycerol [periplasm] | several | - | none (spontaneous) | -
GLYt4pp: Glycine transport in via sodium symport (periplasm) | Glycine [periplasm] + Sodium [periplasm] => Glycine [cytosol] + Sodium [cytosol] | several | - | WP_008842739.1 or WP_008844753.1 | -
GTHRDabc2pp: Glutathione export via ABC system (cytoplasm to periplasm) | ATP [cytosol] + Reduced glutathione [cytosol] + H2O [cytosol] => ADP [cytosol] + H+ [cytosol] + Phosphate [cytosol] + Reduced glutathione [periplasm] | several | - | - | -
GUAt2pp: Guanine transport in via proton symport (periplasm) | Guanine [periplasm] + H+ [periplasm] => Guanine [cytosol] + H+ [cytosol] | several | - | WP_008846385.1 | -
GUAtpp: Guanine transport via diffusion (periplasm) | Guanine [periplasm] <=> Guanine [cytosol] | several | - | WP_008846385.1 | -
H2CO3_NAt_syn: Bicarbonate transport (Na/HCO3 cotransport periplasme) | Sodium [periplasm] + Bicarbonate [periplasm] => Bicarbonate [cytosol] + Sodium [cytosol] | several | - | WP_008843092.1 | -
H2Otpp: H2O transport via diffusion (periplasm) | H2O [periplasm] <=> H2O [cytosol] | several | - | none (spontaneous) | -
H2tpp: Hydrogen transport diffusion (periplasm) | H2 [periplasm] <=> H2 [cytosol] | several | - | none (spontaneous) | -
INOSTt4pp: Na+/myo-inositol symporter (periplasm) | Myo-Inositol [periplasm] + Sodium [periplasm] => Myo-Inositol [cytosol] + Sodium [cytosol] | several | - | WP_008846270.1 | -
K2L4Aabcpp: KDO(2)-lipid IV A transport via ABC system (periplasm) | ATP [cytosol] + H2O [cytosol] + KDO(2)-lipid IV(A) [cytosol] => ADP [cytosol] + H+ [cytosol] + Phosphate [cytosol] + KDO(2)-lipid IV(A) [periplasm] | several | - | WP_008842592.1 or WP_008844456.1 | -
LYSt3pp: L-lysine transport out via proton antiport (cytoplasm to periplasm) | L-Lysine [cytosol] + H+ [periplasm] => H+ [cytosol] + L-Lysine [periplasm] | several | - | WP_040521880.1 | -
MEOHtrpp: Methanol reversible transport via diffusion (periplasm) | Methanol [periplasm] <=> Methanol [cytosol] | several | - | none (spontaneous) | -
NO3t2pp: Nitrate transport in via proton symport (periplasm) | H+ [periplasm] + Nitrate [periplasm] => H+ [cytosol] + Nitrate [cytosol] | several | - | - | -
PA120abcpp: Phosphatidate transport via ABC system (n-C12:0, periplasm) | ATP [cytosol] + H2O [cytosol] + 1,2-didodecanoyl-sn-glycerol 3-phosphate [cytosol] => ADP [cytosol] + H+ [cytosol] + Phosphate [cytosol] + 1,2-didodecanoyl-sn-glycerol 3-phosphate [periplasm] | several | - | WP_008842592.1 or WP_008844456.1 | -
PA140abcpp: Phosphatidate transport via ABC system (n-C14:0, periplasm) | ATP [cytosol] + H2O [cytosol] + 1,2-ditetradecanoyl-sn-glycerol 3-phosphate [cytosol] => ADP [cytosol] + H+ [cytosol] + Phosphate [cytosol] + 1,2-ditetradecanoyl-sn-glycerol 3-phosphate [periplasm] | several | - | WP_008842592.1 or WP_008844456.1 | -
PA141abcpp: Phosphatidate transport via ABC system (n-C14:1, periplasm) | ATP [cytosol] + H2O [cytosol] + 1,2-ditetradec-7-enoyl-sn-glycerol 3-phosphate [cytosol] => ADP [cytosol] + H+ [cytosol] + Phosphate [cytosol] + 1,2-ditetradec-7-enoyl-sn-glycerol 3-phosphate [periplasm] | several | - | WP_008842592.1 or WP_008844456.1 | -
PA160abcpp: Phosphatidate transport via ABC system (n-C16:0, periplasm) | ATP [cytosol] + H2O [cytosol] + 1,2-dihexadecanoyl-sn-glycerol 3-phosphate [cytosol] => ADP [cytosol] + H+ [cytosol] + Phosphate [cytosol] + 1,2-dihexadecanoyl-sn-glycerol 3-phosphate [periplasm] | several | - | WP_008842592.1 or WP_008844456.1 | -
PA161abcpp: Phosphatidate transport via ABC system (n-C16:1, periplasm) | ATP [cytosol] + H2O [cytosol] + 1,2-dihexadec-9-enoyl-sn-glycerol 3-phosphate [cytosol] => ADP [cytosol] + H+ [cytosol] + Phosphate [cytosol] + 1,2-dihexadec-9-enoyl-sn-glycerol 3-phosphate [periplasm] | several | - | WP_008842592.1 or WP_008844456.1 | -
PA180abcpp: Phosphatidate transport via ABC system (n-C18:0, periplasm) | ATP [cytosol] + H2O [cytosol] + 1,2-dioctadecanoyl-sn-glycerol 3-phosphate [cytosol] => ADP [cytosol] + H+ [cytosol] + Phosphate [cytosol] + 1,2-dioctadecanoyl-sn-glycerol 3-phosphate [periplasm] | several | - | WP_008842592.1 or WP_008844456.1 | -
PA181abcpp: Phosphatidate transport via ABC system (n-C18:1, periplasm) | ATP [cytosol] + H2O [cytosol] + 1,2-dioctadec-11-enoyl-sn-glycerol 3-phosphate [cytosol] => ADP [cytosol] + H+ [cytosol] + Phosphate [cytosol] + 1,2-dioctadec-11-enoyl-sn-glycerol 3-phosphate [periplasm] | several | - | WP_008842592.1 or WP_008844456.1 | -
PE120abcpp: Phosphatidylethanolamine transport via ABC system (n-C12:0, periplasm) | ATP [cytosol] + H2O [cytosol] + Phosphatidylethanolamine (didodecanoyl, n-C12:0) [cytosol] => ADP [cytosol] + H+ [cytosol] + Phosphate [cytosol] + Phosphatidylethanolamine (didodecanoyl, n-C12:0) [periplasm] | several | - | WP_008842592.1 or WP_008844304.1 or WP_008844456.1 | -
PE140abcpp: Phosphatidylethanolamine transport via ABC system (n-C14:0, periplasm) | ATP [cytosol] + H2O [cytosol] + Phosphatidylethanolamine (ditetradecanoyl, n-C14:0) [cytosol] => ADP [cytosol] + H+ [cytosol] + Phosphate [cytosol] + Phosphatidylethanolamine (ditetradecanoyl, n-C14:0) [periplasm] | several | - | WP_008842592.1 or WP_008844456.1 | -
PE141abcpp: Phosphatidylethanolamine transport via ABC system (n-C14:1, periplasm) | ATP [cytosol] + H2O [cytosol] + Phosphatidylethanolamine (ditetradec-7-enoyl, n-C14:1) [cytosol] => ADP [cytosol] + H+ [cytosol] + Phosphate [cytosol] + Phosphatidylethanolamine (ditetradec-7-enoyl, n-C14:1) [periplasm] | several | - | WP_008842592.1 or WP_008844456.1 | -
PE160abcpp: Phosphatidylethanolamine transport via ABC system (n-C16:0, periplasm) | ATP [cytosol] + H2O [cytosol] + Phosphatidylethanolamine (dihexadecanoyl, n-C16:0) [cytosol] => ADP [cytosol] + H+ [cytosol] + Phosphate [cytosol] + Phosphatidylethanolamine (dihexadecanoyl, n-C16:0) [periplasm] | several | - | WP_008842592.1 or WP_008844304.1 or WP_008844456.1 | -
PE161abcpp: Phosphatidylethanolamine transport via ABC system (n-C16:1, periplasm) | ATP [cytosol] + H2O [cytosol] + Phosphatidylethanolamine (dihexadec-9enoyl, n-C16:1) [cytosol] => ADP [cytosol] + H+ [cytosol] + Phosphate [cytosol] + Phosphatidylethanolamine (dihexadec-9enoyl, n-C16:1) [periplasm] | several | - | WP_008842592.1 or WP_008844304.1 or WP_008844456.1 | -
PE180abcpp: Phosphatidylethanolamine transport via ABC system (n-C18:0, periplasm) | ATP [cytosol] + H2O [cytosol] + Phosphatidylethanolamine (dioctadecanoyl, n-C18:0) [cytosol] => ADP [cytosol] + H+ [cytosol] + Phosphate [cytosol] + Phosphatidylethanolamine (dioctadecanoyl, n-C18:0) [periplasm] | several | - | WP_008842592.1 or WP_008844304.1 or WP_008844456.1 | -
PE181abcpp: Phosphatidylethanolamine transport via ABC system (n-C18:1, periplasm) | ATP [cytosol] + H2O [cytosol] + Phosphatidylethanolamine (dioctadec-11-enoyl, n-C18:1) [cytosol] => ADP [cytosol] + H+ [cytosol] + Phosphate [cytosol] + Phosphatidylethanolamine (dioctadec-11-enoyl, n-C18:1) [periplasm] | several | - | WP_008842592.1 or WP_008844304.1 or WP_008844456.1 | -
PG120abcpp: Phosphatidylglycerol transport via ABC system (n-C12:0, periplasm) | ATP [cytosol] + H2O [cytosol] + Phosphatidylglycerol (didodecanoyl, n-C12:0) [cytosol] => ADP [cytosol] + H+ [cytosol] + Phosphate [cytosol] + Phosphatidylglycerol (didodecanoyl, n-C12:0) [periplasm] | several | - | WP_008842592.1 or WP_008844456.1 | -
PG140abcpp: Phosphatidylglycerol transport via ABC system (n-C14:0, periplasm) | ATP [cytosol] + H2O [cytosol] + Phosphatidylglycerol (ditetradecanoyl, n-C14:0) [cytosol] => ADP [cytosol] + H+ [cytosol] + Phosphate [cytosol] + Phosphatidylglycerol (ditetradecanoyl, n-C14:0) [periplasm] | several | - | WP_008842592.1 or WP_008844456.1 | -
PG141abcpp: Phosphatidylglycerol transport via ABC system (n-C14:1, periplasm) | ATP [cytosol] + H2O [cytosol] + Phosphatidylglycerol (ditetradec-7-enoyl, n-C14:1) [cytosol] => ADP [cytosol] + H+ [cytosol] + Phosphate [cytosol] + Phosphatidylglycerol (ditetradec-7-enoyl, n-C14:1) [periplasm] | several | - | WP_008842592.1 or WP_008844456.1 | -
PG160abcpp: Phosphatidylglycerol transport via ABC system (n-C16:0, periplasm) | ATP [cytosol] + H2O [cytosol] + Phosphatidylglycerol (dihexadecanoyl, n-C16:0) [cytosol] => ADP [cytosol] + H+ [cytosol] + Phosphate [cytosol] + Phosphatidylglycerol (dihexadecanoyl, n-C16:0) [periplasm] | several | - | WP_008842592.1 or WP_008844456.1 | -
PG161abcpp: Phosphatidylglycerol transport via ABC system (n-C16:1, periplasm) | ATP [cytosol] + H2O [cytosol] + Phosphatidylglycerol (dihexadec-9-enoyl, n-C16:1) [cytosol] => ADP [cytosol] + H+ [cytosol] + Phosphate [cytosol] + Phosphatidylglycerol (dihexadec-9-enoyl, n-C16:1) [periplasm] | several | - | WP_008842592.1 or WP_008844456.1 | -
PG180abcpp: Phosphatidylglycerol transport via ABC system (n-C18:0, periplasm) | ATP [cytosol] + H2O [cytosol] + Phosphatidylglycerol (dioctadecanoyl, n-C18:0) [cytosol] => ADP [cytosol] + H+ [cytosol] + Phosphate [cytosol] + Phosphatidylglycerol (dioctadecanoyl, n-C18:0) [periplasm] | several | - | WP_008842592.1 or WP_008844456.1 | -
PG181abcpp: Phosphatidylglycerol transport via ABC system (n-C18:1, periplasm) | ATP [cytosol] + H2O [cytosol] + Phosphatidylglycerol (dioctadec-11-enoyl, n-C18:1) [cytosol] => ADP [cytosol] + H+ [cytosol] + Phosphate [cytosol] + Phosphatidylglycerol (dioctadec-11-enoyl, n-C18:1) [periplasm] | several | - | WP_008842592.1 or WP_008844456.1 | -
PGP120abcpp: Phosphatidylglycerophosphate transport via ABC system (n-C12:0, periplasm) | ATP [cytosol] + H2O [cytosol] + Phosphatidylglycerophosphate (didodecanoyl, n-C12:0) [cytosol] => ADP [cytosol] + H+ [cytosol] + Phosphate [cytosol] + Phosphatidylglycerophosphate (didodecanoyl, n-C12:0) [periplasm] | several | - | WP_008842592.1 or WP_008844304.1 or WP_008844456.1 | -
PGP140abcpp: Phosphatidylglycerophosphate transport via ABC system (n-C14:0, periplasm) | ATP [cytosol] + H2O [cytosol] + Phosphatidylglycerophosphate (ditetradecanoyl, n-C14:0) [cytosol] => ADP [cytosol] + H+ [cytosol] + Phosphate [cytosol] + Phosphatidylglycerophosphate (ditetradecanoyl, n-C14:0) [periplasm] | several | - | WP_008842592.1 or WP_008844456.1 | -
PGP141abcpp: Phosphatidylglycerophosphate transport via ABC system (n-C14:1, periplasm) | ATP [cytosol] + H2O [cytosol] + Phosphatidylglycerophosphate (ditetradec-7-enoyl, n-C14:1) [cytosol] => ADP [cytosol] + H+ [cytosol] + Phosphate [cytosol] + Phosphatidylglycerophosphate (ditetradec-7-enoyl, n-C14:1) [periplasm] | several | - | WP_008842592.1 or WP_008844456.1 | -
PGP160abcpp: Phosphatidylglycerophosphate transport via ABC system (n-C16:0, periplasm) | ATP [cytosol] + H2O [cytosol] + Phosphatidylglycerophosphate (dihexadecanoyl, n-C16:0) [cytosol] => ADP [cytosol] + H+ [cytosol] + Phosphate [cytosol] + Phosphatidylglycerophosphate (dihexadecanoyl, n-C16:0) [periplasm] | several | - | WP_008842592.1 or WP_008844304.1 or WP_008844456.1 | -
PGP161abcpp: Phosphatidylglycerophosphate transport via ABC system (n-C16:1, periplasm) | ATP [cytosol] + H2O [cytosol] + Phosphatidylglycerophosphate (dihexadec-9-enoyl, n-C16:1) [cytosol] => ADP [cytosol] + H+ [cytosol] + Phosphate [cytosol] + Phosphatidylglycerophosphate (dihexadec-9-enoyl, n-C16:1) [periplasm] | several | - | WP_008842592.1 or WP_008844304.1 or WP_008844456.1 | -
PGP180abcpp: Phosphatidylglycerophosphate transport via ABC system (n-C18:0, periplasm) | ATP [cytosol] + H2O [cytosol] + Phosphatidylglycerophosphate (dioctadecanoyl, n-C18:0) [cytosol] => ADP [cytosol] + H+ [cytosol] + Phosphate [cytosol] + Phosphatidylglycerophosphate (dioctadecanoyl, n-C18:0) [periplasm] | several | - | WP_008842592.1 or WP_008844304.1 or WP_008844456.1 | -
PGP181abcpp: Phosphatidylglycerophosphate transport via ABC system (n-C18:1, periplasm) | ATP [cytosol] + H2O [cytosol] + Phosphatidylglycerophosphate (dioctadec-11-enoyl, n-C18:1) [cytosol] => ADP [cytosol] + H+ [cytosol] + Phosphate [cytosol] + Phosphatidylglycerophosphate (dioctadec-11-enoyl, n-C18:1) [periplasm] | several | - | WP_008842592.1 or WP_008844304.1 or WP_008844456.1 | -
PPA_1pp: Inorganic diphosphatase (one proton translocation) (periplasm) | H2O [cytosol] + Diphosphate [cytosol] => 2 Phosphate [cytosol] + H+ [periplasm] | several | 3.6.1.1 | WP_008845335.1 | -
PPAt2pp: H+/Propionate symporter (periplasm) | H+ [periplasm] + Propionate (n-C3:0) [periplasm] => H+ [cytosol] + Propionate (n-C3:0) [cytosol] | several | - | WP_008845579.1 | -
PPAt4pp: Na+/Propionate symporter (periplasm) | Sodium [periplasm] + Propionate (n-C3:0) [periplasm] => Sodium [cytosol] + Propionate (n-C3:0) [cytosol] | several | - | WP_008845579.1 | -
PPPNt2rpp: 3-phenylpropionate transport via proton symport, reversible (periplasm) | H+ [periplasm] + Phenylpropanoate [periplasm] <=> H+ [cytosol] + Phenylpropanoate [cytosol] | several | - | WP_083880059.1 | -
PROGLYabcpp: L-Prolinylglycine (Pro-Gly) transport via ABC system (periplasm) | ATP [cytosol] + H2O [cytosol] + L-Prolinylglycine [periplasm] => ADP [cytosol] + H+ [cytosol] + Phosphate [cytosol] + L-Prolinylglycine [cytosol] | several | - | - | -
PTRCabcpp: Putrescine transport via ABC system (periplasm) | ATP [cytosol] + H2O [cytosol] + Putrescine [periplasm] => ADP [cytosol] + H+ [cytosol] + Phosphate [cytosol] + Putrescine [cytosol] | several | 3.6.3.31 | WP_008846368.1 | -
PYRt2rpp: Pyruvate reversible transport via proton symport (periplasm) | H+ [periplasm] + Pyruvate [periplasm] <=> H+ [cytosol] + Pyruvate [cytosol] | several | - | WP_008845579.1 | -
PYRt4pp: Pyruvate transport via sodium symport | Sodium [periplasm] + Pyruvate [periplasm] => Sodium [cytosol] + Pyruvate [cytosol] | several | - | WP_008845579.1 | -
SALCHS4abcpp: Salmochelin S4 transport via ABC system periplasm | ATP [cytosol] + H2O [cytosol] + Salmochelin-S4 [cytosol] => ADP [cytosol] + H+ [cytosol] + Phosphate [cytosol] + Salmochelin-S4 [periplasm] | several | - | - | -
SPMDt3pp: Spermidine transport out via proton antiport (periplasm) | Spermidine [cytosol] + H+ [periplasm] => H+ [cytosol] + Spermidine [periplasm] | several | - | WP_008305497.1 and WP_008843111.1 | -
TAURabcpp: Taurine transport via ABC system (periplasm) | ATP [cytosol] + H2O [cytosol] + Taurine [periplasm] => ADP [cytosol] + H+ [cytosol] + Phosphate [cytosol] + Taurine [cytosol] | several | 3.6.3.36 | - | -
THRt2pp: L-threonine efflux transport via proton antiport (periplasm) | L-Threonine [cytosol] + H+ [periplasm] => H+ [cytosol] + L-Threonine [periplasm] | several | - | WP_008844578.1 | -
TREptspp: Trehalose transport via PEP:Pyr PTS (periplasm) | Phosphoenolpyruvate [cytosol] + Trehalose [periplasm] => Pyruvate [cytosol] + Alpha,alpha'-Trehalose 6-phosphate [cytosol] | several | 2.7.1.69 | - | -
XANt2pp: Xanthine transport in via proton symport (periplasm) | H+ [periplasm] + Xanthine [periplasm] => H+ [cytosol] + Xanthine [cytosol] | several | - | WP_008846385.1 | -
XANtpp: Xanthine reversible transport (periplasm) | Xanthine [periplasm] <=> Xanthine [cytosol] | several | - | - | -
XYLUt2pp: L-xylulose transport in via proton symport (periplasm) | H+ [periplasm] + L-Xylulose [periplasm] => H+ [cytosol] + L-Xylulose [cytosol] | several | - | WP_008844273.1 and WP_008844274.1 and WP_008844275.1 | -
ARBt2rpp: L-arabinose transport via proton symport (periplasm) | L-Arabinose [periplasm] + H+ [periplasm] <=> L-Arabinose [cytosol] + H+ [cytosol] | several | - | WP_040523528.1 | -
ARBt3ipp: L-arabinose transport via proton antiport (periplasm) | L-Arabinose [cytosol] + H+ [periplasm] => H+ [cytosol] + L-Arabinose [periplasm] | several | - | WP_008842622.1 | -
ASO4rt2rpp: Arsenate reversible transport via symport (periplasm) | H+ [periplasm] + Arsenate [periplasm] <=> Arsenate [cytosol] + H+ [cytosol] | several | - | - | -
ASO4t4pp: Arsenate transporter via sodium antiport (periplasm) | Arsenate [cytosol] + Sodium [periplasm] => Sodium [cytosol] + Arsenate [periplasm] | several | - | WP_008842898.1 | -
DARBt2rpp: D-arabinose transport via proton symport (periplasm) | H+ [periplasm] + D Arabinose [periplasm] => H+ [cytosol] + D Arabinose [cytosol] | several | - | WP_008845917.1 | -
DARBt3ipp: D-arabinose transport via proton antiport (periplasm) | H+ [periplasm] + D Arabinose [cytosol] => H+ [cytosol] + D Arabinose [periplasm] | several | - | WP_008842622.1 or WP_008843673.1 | -
INDOLEt2pp: Indole transport via proton symport, irreversible (periplasm) | H+ [cytosol] + Indole [cytosol] => H+ [periplasm] + Indole [periplasm] | several | - | WP_008842657.1 or (WP_008842657.1 and WP_008842658.1) or (WP_008842657.1 and WP_008842658.1 and WP_008846713.1) | -
INDOLEt2rpp: Indole transport via proton symport, reversible (periplasm) | H+ [periplasm] + Indole [periplasm] <=> H+ [cytosol] + Indole [cytosol] | several | - | - | -
LCTSt3ipp: Lactose transport via proton aniport (periplasm) | Lactose [cytosol] + H+ [periplasm] => H+ [cytosol] + Lactose [periplasm] | several | - | WP_008842622.1 | -
LCTStpp: Lactose transport via proton symport (periplasm) | H+ [periplasm] + Lactose [periplasm] <=> H+ [cytosol] + Lactose [cytosol] | several | - | WP_008843539.1 | -
MELIBt2pp: Melibiose transport in via symport (periplasm) | H+ [periplasm] + Melibiose [periplasm] => H+ [cytosol] + Melibiose [cytosol] | several | - | - | -
MELIBt3ipp: Melibiose transport in via antiport (periplasm) | Melibiose [cytosol] + H+ [periplasm] => H+ [cytosol] + Melibiose [periplasm] | several | - | WP_008842622.1 | -

Genes: WP_008845579.1, WP_008843395.1, WP_008844825.1, WP_008845921.1, WP_008846385.1, WP_008842739.1, WP_008844753.1, WP_040523528.1, WP_008842622.1, WP_008842898.1, WP_008844706.1, WP_008845917.1, WP_008843673.1, WP_008846701.1, WP_008845008.1, WP_008844934.1, WP_008842934.1, WP_008844012.1, WP_008845147.1, WP_008843545.1, WP_008846691.1, WP_008843731.1, WP_008843092.1, WP_008842657.1, WP_008842658.1, WP_008846713.1, WP_008846270.1, WP_008842592.1, WP_008844456.1, WP_008843539.1, WP_040521880.1, WP_008844304.1, WP_008845335.1, WP_083880059.1, WP_008846368.1, WP_008305497.1, WP_008843111.1, WP_008844578.1, WP_008844273.1, WP_008844274.1, WP_008844275.1